Organism: Winkia neuii BV029A5. Proteins placed by automatic annotation (unreviewed entries).

Sub-pathway: L-valine from pyruvate
Step 3 of 4: dihydroxy-acid dehydratase (EC 4.2.1.9). Genes: ilvD (HMPREF9240_00007, K0Z7Y4)
  (2R)-2,3-dihydroxy-3-methylbutanoate = 3-methyl-2-oxobutanoate + H2O [RHEA:24809]
  (2R,3R)-2,3-dihydroxy-3-methylpentanoate = (S)-3-methyl-2-oxopentanoate + H2O [RHEA:27694]
Step 4 of 4: branched-chain-amino-acid transaminase (EC 2.6.1.42). Genes: HMPREF9240_00004 (K0YXD5)
  L-valine + 2-oxoglutarate = 3-methyl-2-oxobutanoate + L-glutamate [RHEA:24813]
  L-isoleucine + 2-oxoglutarate = (S)-3-methyl-2-oxopentanoate + L-glutamate [RHEA:24801]
  L-leucine + 2-oxoglutarate = 4-methyl-2-oxopentanoate + L-glutamate [RHEA:18321]

Pathway: L-valine biosynthesis (amino-acid biosynthesis) in Winkia neuii BV029A5.
